A KEGG organism pathway
Organism: Desulfosarcina ovata subsp. sediminis (Prokaryotes > Bacteria > Thermodesulfobacteriota > Desulfosarcina)
Derived from the reference map by orthology, which does not show that the pathway is active here.

[Reactions]
* Hydrogen selenide => Selenophosphoric acid. ATP + Hydrogen selenide + H2O <=> AMP + Selenophosphoric acid + Orthophosphate (R03595, EC 2.7.9.3). Catalysed by selenide, water dikinase: selD (DSCO28_48950).
* L-Seryl-tRNA(Sec) + Selenophosphoric acid => L-Selenocysteinyl-tRNA(Sec). L-Seryl-tRNA(Sec) + Selenophosphoric acid <=> L-Selenocysteinyl-tRNA(Sec) + Orthophosphate (R08219, EC 2.9.1.1). Catalysed by L-seryl-tRNA(Ser) seleniumtransferase: selA (DSCO28_30680).
* Selenate => Adenylyl selenate. ATP + Selenate <=> Diphosphate + Adenylyl selenate (R04929, EC 2.7.7.4). Catalysed by sulfate adenylyltransferase: sopT (DSCO28_00550), sat (DSCO28_49200).
* L-Selenocystathionine => Selenohomocysteine. L-Selenocystathionine + H2O <=> Selenohomocysteine + Ammonia + Pyruvate (R04941, EC 4.4.1.13). Catalysed by cysteine-S-conjugate beta-lyase: DSCO28_51390.
* Selenohomocysteine => L-Selenomethionine. Selenohomocysteine + 5-Methyltetrahydropteroyltri-L-glutamate <=> L-Selenomethionine + Tetrahydropteroyltri-L-glutamate (R09365, EC 2.1.1.13). Catalysed by 5-methyltetrahydrofolate--homocysteine methyltransferase: DSCO28_34280.
* L-Selenomethionine => Methaneselenol. L-Selenomethionine + H2O <=> Methaneselenol + Ammonia + 2-Oxobutanoate (R04770, EC 4.4.1.11). Catalysed by methionine-gamma-lyase: DSCO28_06770.
* L-Selenomethionine => Selenomethionyl-tRNA(Met). ATP + L-Selenomethionine + tRNA(Met) <=> AMP + Diphosphate + Selenomethionyl-tRNA(Met) (R04773, EC 6.1.1.10). Catalysed by methionyl-tRNA synthetase: metG (DSCO28_27090).
* Selenite => Hydrogen selenide. Hydrogen selenide + 3 NADP+ + 3 H2O <=> Selenite + 3 NADPH + 5 H+ (R03596, EC 1.8.1.9). Catalysed by thioredoxin reductase (NADPH): DSCO28_35920, DSCO28_42570.
* Methylselenic acid => Methaneselenol. 2 NADPH + 2 H+ + Methylselenic acid <=> 2 NADP+ + 2 H2O + Methaneselenol (R09372, EC 1.8.1.9). Catalysed by thioredoxin reductase (NADPH): DSCO28_35920, DSCO28_42570.

This pathway is Selenocompound metabolism - Desulfosarcina ovata subsp. sediminis.
KEGG pathway dov00450
Class: Metabolism > Metabolism of other amino acids
